Organism: Brassica rapa
Source: PlantRegMap
Method: promoter motif matches that lie in conserved elements or pass the FunTFBS conservation filter

Targets with a functional binding site (FunTFBS) (855):
LOC103249154, LOC103827616, LOC103827664, LOC103827946, LOC103828122, LOC103828206, LOC103828409, LOC103828421, LOC103828495, LOC103828559, LOC103828574, LOC103828594, LOC103828669, LOC103828970, LOC103829041, LOC103829128, LOC103829241, LOC103829308, LOC103829321, LOC103829423, LOC103829524, LOC103829564, LOC103829583, LOC103829589, LOC103829602,
LOC103829616, LOC103829709, LOC103829733, LOC103829781, LOC103829980, LOC103829997, LOC103830124, LOC103830161, LOC103830278, LOC103830307, LOC103830378, LOC103830389, LOC103830440, LOC103830446, LOC103830498, LOC103830576, LOC103830660, LOC103830707, LOC103830710, LOC103830711, LOC103830781, LOC103830833, LOC103830875, LOC103830925, LOC103830968,
LOC103831192, LOC103831203, LOC103831231, LOC103831242, LOC103831244, LOC103831257, LOC103831284, LOC103831324, LOC103831343, LOC103831454, LOC103831522, LOC103831561, LOC103831579, LOC103831594, LOC103831595, LOC103831605, LOC103831627, LOC103831710, LOC103831784, LOC103831793, LOC103831796, LOC103831887, LOC103831919, LOC103831978, LOC103831979,
LOC103831997, LOC103832015, LOC103832016, LOC103832022, LOC103832023, LOC103832025, LOC103832119, LOC103832142, LOC103832143, LOC103832158, LOC103832209, LOC103832227, LOC103832329, LOC103832382, LOC103832421, LOC103832422, LOC103832441, LOC103832490, LOC103832579, LOC103832582, LOC103832610, LOC103832611, LOC103832627, LOC103832758, LOC103832759,
LOC103832919, LOC103832937, LOC103833019, LOC103833116, LOC103833199, LOC103833353, LOC103833370, LOC103833424, LOC103833437, LOC103833547, LOC103833555, LOC103833701, LOC103833856, LOC103833881, LOC103834021, LOC103834041, LOC103834051, LOC103834053, LOC103834109, LOC103834171, LOC103834190, LOC103834210, LOC103834269, LOC103834271, LOC103834293,
LOC103834410, LOC103834447, LOC103834532, LOC103834563, LOC103834588, LOC103834656, LOC103834695, LOC103834743, LOC103834779, LOC103834789, LOC103834839, LOC103834864, LOC103834868, LOC103834930, LOC103834958, LOC103835035, LOC103835281, LOC103835408, LOC103835409, LOC103835410, LOC103835461, LOC103835472, LOC103835503, LOC103835533, LOC103835621,
LOC103835724, LOC103835729, LOC103835781, LOC103835783, LOC103835789, LOC103835809, LOC103835859, LOC103835872, LOC103835908, LOC103836023, LOC103836033, LOC103836043, LOC103836099, LOC103836200, LOC103836203, LOC103836256, LOC103836348, LOC103836377, LOC103836470, LOC103836471, LOC103836526, LOC103836575, LOC103836607, LOC103836608, LOC103836633,
LOC103836640, LOC103836707, LOC103836718, LOC103836719, LOC103836796, LOC103836797, LOC103836866, LOC103837069, LOC103837107, LOC103837159, LOC103837213, LOC103837297, LOC103837378, LOC103837384, LOC103837455, LOC103837466, LOC103837517, LOC103837555, LOC103837607, LOC103837671, LOC103837672, LOC103837679, LOC103837695, LOC103837906, LOC103838165,
LOC103838246, LOC103838325, LOC103838461, LOC103838649, LOC103838671, LOC103838894, LOC103838897, LOC103839015, LOC103839026, LOC103839029, LOC103839156, LOC103839189, LOC103839200, LOC103839227, LOC103839246, LOC103839269, LOC103839286, LOC103839348, LOC103839512, LOC103839514, LOC103839521, LOC103839540, LOC103839543, LOC103839644, LOC103839665,
LOC103839750, LOC103839752, LOC103840046, LOC103840151, LOC103840194, LOC103840216, LOC103840314, LOC103840371, LOC103840372, LOC103840383, LOC103840410, LOC103840411, LOC103840412, LOC103840575, LOC103840647, LOC103840650, LOC103840679, LOC103840854, LOC103840922, LOC103840996, LOC103841017, LOC103841019, LOC103841065, LOC103841218, LOC103841232,
LOC103841240, LOC103841242, LOC103841272, LOC103841408, LOC103841477, LOC103841543, LOC103841544, LOC103841643, LOC103841690, LOC103841890, LOC103841928, LOC103842007, LOC103842044, LOC103842048, LOC103842104, LOC103842108, LOC103842128, LOC103842239, LOC103842254, LOC103842317, LOC103842387, LOC103842388, LOC103842414, LOC103842484, LOC103842540,
LOC103842561, LOC103842651, LOC103842657, LOC103842669, LOC103842673, LOC103842767, LOC103842862, LOC103842877, LOC103842882, LOC103842912, LOC103842961, LOC103843017, LOC103843036, LOC103843435, LOC103843499, LOC103843642, LOC103843706, LOC103843782, LOC103844017, LOC103844170, LOC103844199, LOC103844293, LOC103844340, LOC103844351, LOC103844498,
LOC103844499, LOC103844505, LOC103844522, LOC103844529, LOC103844535, LOC103844560, LOC103844573, LOC103844608, LOC103844669, LOC103844776, LOC103844785, LOC103844832, LOC103844997, LOC103845050, LOC103845093, LOC103845095, LOC103845214, LOC103845227, LOC103845297, LOC103845415, LOC103845416, LOC103845423, LOC103845424, LOC103845539, LOC103845582,
LOC103845593, LOC103845594, LOC103845603, LOC103845633, LOC103845634, LOC103845698, LOC103845706, LOC103845708, LOC103845835, LOC103845857, LOC103845911, LOC103846048, LOC103846050, LOC103846070, LOC103846087, LOC103846149, LOC103846299, LOC103846300, LOC103846325, LOC103846326, LOC103846331, LOC103846412, LOC103846433, LOC103846561, LOC103846571,
LOC103846572, LOC103846627, LOC103846697, LOC103846799, LOC103846800, LOC103846801, LOC103846816, LOC103846817, LOC103846894, LOC103847037, LOC103847073, LOC103847074, LOC103847102, LOC103847142, LOC103847184, LOC103847219, LOC103847250, LOC103847293, LOC103847328, LOC103847393, LOC103847420, LOC103847424, LOC103847462, LOC103847464, LOC103847473,
LOC103847578, LOC103847692, LOC103847721, LOC103847770, LOC103848428, LOC103848630, LOC103848640, LOC103848743, LOC103848844, LOC103848917, LOC103849034, LOC103849295, LOC103849323, LOC103849461, LOC103849563, LOC103849802, LOC103850053, LOC103850090, LOC103850117, LOC103850147, LOC103850197, LOC103850208, LOC103850291, LOC103850305, LOC103850412,
LOC103850463, LOC103850543, LOC103850579, LOC103850582, LOC103850651, LOC103850671, LOC103850776, LOC103850834, LOC103850889, LOC103850951, LOC103850983, LOC103850990, LOC103850993, LOC103851016, LOC103851039, LOC103851044, LOC103851055, LOC103851065, LOC103851069, LOC103851094, LOC103851410, LOC103851432, LOC103851554, LOC103851555, LOC103851718,
LOC103851847, LOC103851867, LOC103851973, LOC103852042, LOC103852053, LOC103852063, LOC103852087, LOC103852088, LOC103852095, LOC103852107, LOC103852116, LOC103852195, LOC103852207, LOC103852251, LOC103852309, LOC103852368, LOC103852369, LOC103852376, LOC103852410, LOC103852425, LOC103852450, LOC103852546, LOC103852564, LOC103852599, LOC103852978,
LOC103853046, LOC103853104, LOC103853163, LOC103853175, LOC103853179, LOC103853247, LOC103853257, LOC103853276, LOC103853344, LOC103853789, LOC103853790, LOC103853830, LOC103854081, LOC103854145, LOC103854206, LOC103854241, LOC103854349, LOC103854391, LOC103854539, LOC103854551, LOC103854553, LOC103854576, LOC103854898, LOC103854963, LOC103855059,
LOC103855071, LOC103855205, LOC103855233, LOC103855280, LOC103855290, LOC103855346, LOC103855350, LOC103855428, LOC103855429, LOC103855466, LOC103855483, LOC103855498, LOC103855501, LOC103855533, LOC103855584, LOC103855661, LOC103855762, LOC103855772, LOC103855894, LOC103855916, LOC103855917, LOC103855991, LOC103855999, LOC103856025, LOC103856089,
LOC103856091, LOC103856121, LOC103856125, LOC103856134, LOC103856193, LOC103856297, LOC103856311, LOC103856324, LOC103856327, LOC103856347, LOC103856366, LOC103856368, LOC103856402, LOC103856403, LOC103856459, LOC103856483, LOC103856489, LOC103856545, LOC103856609, LOC103856714, LOC103856778, LOC103856809, LOC103856971, LOC103856978, LOC103857116,
LOC103857129, LOC103857169, LOC103857195, LOC103857236, LOC103857258, LOC103857450, LOC103857678, LOC103857732, LOC103857777, LOC103857781, LOC103857785, LOC103857820, LOC103857877, LOC103857883, LOC103857936, LOC103857969, LOC103858039, LOC103858219, LOC103858257, LOC103858550, LOC103858556, LOC103858620, LOC103858621, LOC103858669, LOC103858693,
LOC103858745, LOC103858746, LOC103858829, LOC103858840, LOC103858874, LOC103858913, LOC103858941, LOC103858948, LOC103858967, LOC103859080, LOC103859099, LOC103859175, LOC103859286, LOC103859319, LOC103859369, LOC103859615, LOC103859635, LOC103859649, LOC103859703, LOC103859840, LOC103859882, LOC103859890, LOC103859927, LOC103859990, LOC103860012,
LOC103860013, LOC103860242, LOC103860284, LOC103860297, LOC103860307, LOC103860313, LOC103860469, LOC103860525, LOC103860535, LOC103860588, LOC103860589, LOC103860669, LOC103860878, LOC103860920, LOC103860921, LOC103861224, LOC103861346, LOC103861353, LOC103861419, LOC103861422, LOC103861560, LOC103861573, LOC103861574, LOC103861749, LOC103861848,
LOC103861859, LOC103861876, LOC103861904, LOC103862019, LOC103862044, LOC103862082, LOC103862120, LOC103862311, LOC103862364, LOC103862463, LOC103862517, LOC103862521, LOC103862541, LOC103862587, LOC103862733, LOC103862757, LOC103862788, LOC103862789, LOC103862822, LOC103862872, LOC103862882, LOC103862917, LOC103862927, LOC103863005, LOC103863007,
LOC103863255, LOC103863419, LOC103863432, LOC103863493, LOC103863495, LOC103863580, LOC103863722, LOC103863788, LOC103863895, LOC103863897, LOC103863928, LOC103864016, LOC103864026, LOC103864179, LOC103864242, LOC103864248, LOC103864270, LOC103864298, LOC103864311, LOC103864334, LOC103864426, LOC103864484, LOC103864553, LOC103864921, LOC103864985,
LOC103865105, LOC103865203, LOC103865249, LOC103865264, LOC103865336, LOC103865340, LOC103865364, LOC103865470, LOC103865472, LOC103865484, LOC103865529, LOC103865553, LOC103865575, LOC103865584, LOC103865604, LOC103865677, LOC103865678, LOC103865688, LOC103865693, LOC103865847, LOC103865933, LOC103866034, LOC103866136, LOC103866186, LOC103866199,
LOC103866206, LOC103866250, LOC103866280, LOC103866306, LOC103866360, LOC103866403, LOC103866431, LOC103866432, LOC103866447, LOC103866564, LOC103866573, LOC103866590, LOC103866679, LOC103866817, LOC103866870, LOC103866876, LOC103866925, LOC103866933, LOC103866975, LOC103867010, LOC103867016, LOC103867051, LOC103867089, LOC103867110, LOC103867300,
LOC103867431, LOC103867434, LOC103867454, LOC103867457, LOC103867517, LOC103867569, LOC103867589, LOC103867664, LOC103867665, LOC103867831, LOC103867933, LOC103868036, LOC103868085, LOC103868099, LOC103868122, LOC103868202, LOC103868317, LOC103868387, LOC103868452, LOC103868542, LOC103868570, LOC103868693, LOC103868730, LOC103868732, LOC103868807,
LOC103868841, LOC103868846, LOC103868901, LOC103868902, LOC103869073, LOC103869122, LOC103869134, LOC103869135, LOC103869139, LOC103869167, LOC103869213, LOC103869325, LOC103869342, LOC103869440, LOC103869441, LOC103869492, LOC103869726, LOC103869727, LOC103869826, LOC103869852, LOC103869937, LOC103869940, LOC103869948, LOC103869957, LOC103869964,
LOC103869980, LOC103870077, LOC103870134, LOC103870162, LOC103870257, LOC103870301, LOC103870332, LOC103870411, LOC103870442, LOC103870443, LOC103870466, LOC103870481, LOC103870485, LOC103870573, LOC103870574, LOC103870596, LOC103870721, LOC103870724, LOC103870736, LOC103870808, LOC103871091, LOC103871116, LOC103871119, LOC103871136, LOC103871173,
LOC103871224, LOC103871228, LOC103871496, LOC103871526, LOC103871527, LOC103871649, LOC103871694, LOC103871767, LOC103871821, LOC103871832, LOC103871871, LOC103871906, LOC103871913, LOC103871924, LOC103871967, LOC103872005, LOC103872080, LOC103872082, LOC103872122, LOC103872167, LOC103872199, LOC103872324, LOC103872419, LOC103872449, LOC103872452,
LOC103872588, LOC103872601, LOC103872681, LOC103872710, LOC103872718, LOC103872729, LOC103872730, LOC103872748, LOC103872751, LOC103873024, LOC103873137, LOC103873150, LOC103873423, LOC103873465, LOC103873468, LOC103873600, LOC103873648, LOC103873837, LOC103873838, LOC103873919, LOC103873921, LOC103873937, LOC103873938, LOC103873943, LOC103873977,
LOC103873993, LOC103874069, LOC103874198, LOC103874286, LOC103874297, LOC103874351, LOC103874363, LOC103874364, LOC103874490, LOC103874499, LOC103874685, LOC103874686, LOC103874798, LOC103874855, LOC103874994, LOC103875018, LOC103875054, LOC103875055, LOC103875074, LOC103875175, LOC103875224, LOC103875264, LOC103875265, LOC103875330, LOC103875378,
LOC103875379, TRNAF-GAA, TRNAS-AGA, TRNAW-CCA, TRNAY-GUA

Targets with a motif in a conserved element (816):
LOC103858713, LOC103873957, LOC103857365, LOC103844062, LOC103845017, LOC103840624, LOC103870409, LOC103845392, LOC103829272, LOC103854259, LOC103849243, LOC103859414, LOC103848738, LOC103829165, LOC103865291, LOC103845908, LOC103837742, LOC103853806, LOC103858715, LOC103849881, LOC103844232, LOC103832106, LOC103833938, LOC103850602, LOC103866917,
LOC103863746, LOC103840430, LOC103852896, LOC103830040, LOC103836604, LOC103845404, LOC103836739, LOC103830314, LOC103840186, LOC103844489, LOC103863108, LOC103835807, LOC103847691, LOC103842210, LOC103850865, LOC103832216, LOC103863107, LOC103875260, LOC103836167, LOC103829480, LOC103855569, LOC103827964, LOC103865790, LOC103869045, LOC103870016,
LOC103837226, LOC103865540, LOC103841998, LOC103860837, LOC103843675, LOC103855718, LOC103853138, LOC103851059, LOC103845296, LOC103830657, LOC103866450, LOC103842430, LOC103848747, LOC103843710, LOC103851594, LOC103831222, LOC103836141, LOC103851787, LOC103844673, LOC103849681, LOC103840790, LOC103872077, LOC103872820, LOC103847171, LOC103829124,
LOC103839821, LOC103855124, LOC103859238, LOC103839504, LOC103832651, LOC103869216, LOC103839936, LOC103839604, LOC103849131, LOC103854510, LOC103842932, LOC103855255, LOC103861081, LOC103871843, LOC103866309, LOC103847414, LOC103856079, LOC103832177, LOC103857810, LOC103835673, LOC103834869, LOC103836130, LOC103836837, LOC103873775, LOC103860292,
LOC103863212, LOC103845790, LOC103849333, LOC103871294, LOC103840814, LOC103829197, LOC103842130, LOC103862738, LOC103866932, LOC103857741, LOC103846943, LOC103869902, LOC103828008, LOC103832583, LOC103869497, LOC103840823, LOC103867196, LOC103844176, LOC103846460, LOC103868816, LOC103828453, LOC103843262, LOC103870791, LOC103837634, LOC103838863,
LOC103867285, LOC103873479, LOC103836570, LOC103858684, LOC103866231, LOC103831934, LOC103857957, LOC103851941, LOC103838131, LOC103856897, LOC103859690, LOC103853074, LOC103854663, LOC103850138, LOC103868029, LOC103842991, LOC103845367, LOC103871109, LOC103864083, LOC103848172, LOC103830979, LOC103850339, LOC103871347, LOC103840066, LOC103847528,
LOC103865437, LOC103873542, LOC103867839, LOC103830492, LOC103841392, LOC103863279, LOC103827782, LOC103874318, LOC103831682, LOC103831596, LOC103859186, LOC103867094, LOC103865897, LOC103846852, LOC103835677, TRNAI-AAU, LOC103842346, LOC103830503, LOC103835990, LOC103851050, LOC103856577, LOC103827636, LOC103863555, LOC103830247, LOC103863782,
LOC103872830, LOC103866409, LOC103855704, LOC103859987, LOC103865566, LOC103835896, LOC103860726, LOC103844824, LOC103874918, LOC103837686, LOC103873738, LOC103862751, LOC103829337, LOC103851530, LOC103858614, LOC103872508, LOC103845511, LOC103836316, LOC103845058, LOC103860937, LOC103828178, LOC103829741, LOC103843723, LOC103842426, LOC103831578,
LOC103839903, LOC103829277, LOC103856471, LOC103860836, LOC103842642, LOC103838577, LOC103861564, LOC103842701, LOC103830228, LOC103844634, LOC103828107, LOC103860788, LOC103839794, LOC103866545, LOC103874413, LOC103832805, LOC103867063, LOC103841487, LOC103858226, LOC103872051, LOC103859430, LOC103829349, LOC103847413, LOC103844234, LOC103871110,
LOC103829347, LOC103855594, LOC103868647, LOC103853494, LOC103834192, LOC103845602, LOC103846617, LOC103856593, LOC103863414, LOC103832161, LOC103828682, LOC103875237, LOC103847016, LOC103854565, LOC103866241, LOC103857547, LOC103835672, LOC103865647, LOC103842404, LOC103871842, LOC103845536, LOC103841596, LOC103846936, LOC103856349, LOC103857148,
LOC103836491, LOC103832001, LOC103847382, LOC103873777, LOC103847301, LOC103855012, LOC103840643, LOC103861332, LOC103832639, LOC103869653, LOC103871507, LOC103858020, LOC103870525, LOC103849146, LOC103864466, LOC103836801, LOC103843151, LOC103845117, LOC103866995, LOC103874050, LOC103873639, LOC103832477, LOC103857670, LOC103853283, LOC103872661,
LOC103856631, LOC103832560, LOC103860725, LOC103834812, LOC103829387, LOC103873801, LOC103844090, LOC103874264, LOC103848869, LOC103846490, LOC103836911, LOC103862979, LOC103869205, LOC103866052, LOC103866667, LOC103835139, LOC103846305, LOC103847982, LOC103861678, LOC103855699, LOC103873021, LOC103856744, LOC103845249, LOC103839399, LOC103858906,
LOC103861853, LOC103862490, LOC103866189, LOC103866429, LOC103843565, LOC103850974, LOC103836156, LOC103869869, LOC103867174, LOC103832588, LOC103843674, LOC103843986, LOC103847177, LOC103843464, LOC103839445, LOC103870528, LOC103842151, LOC103847001, LOC103837499, LOC103856296, LOC103869530, LOC103830165, LOC103831342, LOC103858561, LOC103830433,
LOC103834702, LOC103871288, LOC103865740, LOC103873153, LOC103827639, LOC103857102, LOC103834188, LOC103853232, LOC103854619, LOC103829132, LOC103867653, LOC103843514, LOC103843355, LOC103836177, LOC103844930, LOC103851535, LOC103838149, LOC103858055, LOC103854130, LOC103834894, LOC103858703, LOC103849909, LOC103838443, LOC103856534, LOC103828797,
LOC103831900, LOC103829536, LOC103844490, LOC103856078, LOC103870142, LOC103854746, LOC103871841, LOC103842259, LOC103855137, LOC103848836, LOC103837827, LOC103864292, LOC103860926, LOC103838467, LOC103862123, LOC103835988, LOC103873899, LOC103847454, LOC103855421, LOC103836140, LOC103855455, LOC103869016, LOC103858760, LOC103850960, LOC103249166,
LOC103835711, LOC103868664, LOC103859440, LOC103854649, LOC103855438, LOC103843381, LOC103831309, LOC103859586, LOC103859185, LOC103859421, LOC103850898, LOC103870106, LOC103855006, LOC103869721, LOC103870004, LOC103865709, LOC103871129, LOC103829201, LOC103846598, LOC103846948, LOC103851139, LOC103870623, LOC103857510, LOC103868252, LOC103869337,
LOC103839852, LOC103835858, LOC103871895, LOC103864160, LOC103869078, LOC103871949, LOC103859216, LOC103859883, LOC103844089, LOC103851966, LOC103855431, LOC103869463, LOC103857363, LOC103868913, LOC103843119, LOC103852921, LOC103831902, LOC103864052, LOC103830479, LOC103852669, LOC103858995, LOC103827603, LOC103835152, LOC103863020, LOC103872462,
LOC103870010, LOC103830340, LOC103867039, LOC103863386, LOC103857525, LOC103868586, LOC103834960, LOC103866427, LOC103846458, LOC103870046, LOC103829847, LOC103850475, LOC103875160, LOC103845694, LOC103833017, LOC103868386, LOC103855900, LOC103857045, LOC103861077, LOC103859608, LOC103875194, LOC103838839, LOC103836872, LOC103868435, LOC103840496,
LOC103846774, LOC103850036, LOC103833703, LOC103842523, LOC103875238, LOC103845395, LOC103249170, LOC103847648, LOC103863361, LOC103832774, LOC103868196, LOC103844928, LOC103851005, LOC103871531, LOC103863415, LOC103841077, LOC103870987, LOC103869421, LOC103853407, LOC103863228, LOC103849138, LOC103851189, LOC103851232, LOC103841816, LOC103859125,
LOC103837261, LOC103872511, LOC103861631, LOC103850308, LOC103846397, LOC103855785, LOC103855065, LOC103845309, LOC103854220, LOC103857787, LOC103828821, LOC103865490, LOC103841707, LOC103859095, LOC103843940, LOC103863418, LOC103864666, LOC103853778, LOC103851868, LOC103868066, LOC103835140, LOC103857587, LOC103873062, LOC103840834, LOC103849758,
LOC103840067, LOC103864361, LOC103870120, LOC103859444, LOC103841592, LOC103831683, LOC103850985, LOC103842082, LOC103842574, LOC103869136, LOC103830227, LOC103830224, LOC103838691, LOC103838427, LOC103846737, LOC103840467, LOC103836968, LOC103861343, LOC103851214, LOC103833004, LOC103866665, LOC103852099, LOC103849253, LOC103830821, LOC103862857,
LOC103864993, LOC103868016, LOC103857253, LOC103872378, LOC103871643, LOC103840721, LOC103832432, LOC103850112, LOC103867379, LOC103859900, LOC103837274, LOC103860678, LOC103842132, LOC103843697, LOC103859570, LOC103837533, LOC103840782, LOC103839263, LOC103859441, LOC103851843, LOC103855151, LOC103858533, LOC103862871, LOC103861731, LOC103847478,
LOC103842129, LOC103850532, LOC103833582, LOC103873698, LOC103854202, LOC103836873, LOC103862815, LOC103836924, LOC103840487, LOC103859846, LOC103862267, LOC103873576, LOC103859664, LOC103870475, LOC103873522, LOC103856390, LOC103832519, LOC103837752, LOC103834481, LOC103851098, LOC103848737, LOC103844751, LOC103841656, LOC103829454, LOC103857447,
LOC103834191, LOC103846463, LOC103846255, LOC103834483, LOC103834400, LOC103867038, LOC103839084, LOC103873999, LOC103834592, LOC103855607, LOC103870321, LOC103868004, LOC103829945, LOC103841821, LOC103853547, LOC103853241, LOC103872819, LOC103843439, LOC103861819, LOC103865632, LOC103833512, MIR172A, LOC103831141, LOC103854215, LOC103870845,
LOC103855169, LOC103842245, LOC103871064, LOC103857654, LOC103872597, LOC103860642, LOC103860271, LOC103827597, LOC103841537, LOC103870037, LOC103859214, LOC103831943, LOC103842537, LOC103835864, LOC103837216, LOC103870185, LOC103830321, LOC103860019, LOC103857399, LOC103871896, LOC103869665, LOC103865199, LOC103854618, LOC103863779, LOC103835386,
LOC103872767, LOC103841289, LOC103871628, LOC103866370, LOC103838060, LOC103840758, LOC103866844, LOC103836010, LOC103831761, LOC103864050, LOC103873905, LOC103831716, LOC103866862, LOC103858581, LOC103855123, LOC103869868, LOC103827630, LOC103851944, LOC103842325, LOC103871042, LOC103842184, LOC103866872, LOC103843985, LOC103843939, LOC103855586,
LOC103871644, LOC103832501, LOC103868205, LOC103846498, LOC103832634, LOC103869422, LOC103850874, LOC103830206, LOC103833678, LOC103831056, LOC103869018, LOC103849168, LOC103843943, LOC103852039, LOC103859101, LOC103863416, LOC103843530, LOC103842481, LOC103868028, LOC103867092, LOC103865053, LOC103864860, LOC103865628, LOC103866484, LOC103853088,
LOC103833194, LOC103840192, LOC103865618, LOC103860939, LOC103855888, LOC103855458, LOC103830122, LOC103836433, LOC103836489, LOC103868708, LOC103830529, LOC103858021, LOC103865296, LOC103830560, LOC103872782, LOC103843288, LOC103846377, LOC103843604, LOC103866366, LOC103837002, LOC103863606, LOC103827642, LOC103839071, LOC103856918, LOC103828429,
LOC103846557, LOC103832367, LOC103870932, LOC103827810, LOC103829559, LOC103852995, LOC103834786, LOC103859208, LOC103840128, LOC103853504, LOC103856969, LOC103851188, LOC103859086, LOC103854013, LOC103828118, LOC103829982, LOC103844939, LOC103865864, LOC103847407, LOC103831872, LOC103868018, LOC103858992, LOC103870060, LOC103836414, LOC103851337,
LOC103863023, LOC103832546, LOC103858112, LOC103836668, LOC103869795, LOC103867903, LOC103867344, LOC103850987, LOC103854067, LOC103865349, LOC103841417, LOC103860590, LOC103835863, LOC103844959, LOC103844113, LOC103854283, LOC103864291, LOC103859118, LOC103872774, LOC103845244, LOC103836164, LOC103828025, LOC103831866, LOC103874971, LOC103862122,
LOC103875098, LOC103847708, LOC103840367, LOC103868074, LOC103866271, LOC103841794, TRNAK-UUU, LOC103843433, LOC103834049, LOC103829505, LOC103857374, LOC103844223, LOC103839788, LOC103850005, LOC103851121, LOC103849638, LOC103859880, LOC103847985, LOC103833932, LOC103866230, LOC103841694, LOC103861616, LOC103833177, LOC103855154, TRNAG-GCC,
LOC103863278, LOC103874526, LOC103855982, LOC103845903, LOC103865477, LOC103843980, LOC103873023, LOC103833131, LOC103857092, LOC103871131, LOC103850332, LOC103832409, LOC103865978, LOC103846147, LOC103859581, LOC103831543, LOC103829311, LOC103846376, LOC103860782, LOC103865334, LOC103859252, LOC103851943, LOC103827950, LOC103863795, LOC103868940,
LOC103852041, LOC103874359, LOC103875259, LOC103832166, LOC103864267, LOC103873743, LOC103836976, LOC103869892, LOC103835760, LOC103872002, LOC103857734, LOC103864288, LOC103855915, LOC103842380, LOC103862295, LOC103855889

Regulon: LOC103841580 targets
Product: ABSCISIC ACID-INSENSITIVE 5-like protein 2
